A KEGG organism pathway
Organism: Sardina pilchardus (sardine) (Eukaryotes > Animals > Fishes > other Teleostei)
Genes are placed on KEGG's reference pathway by orthology. The organism may not use every step.

Reaction sequence 1
(1) L-Tyrosine => 3,4-Dihydroxy-L-phenylalanine. L-Tyrosine + Oxygen <=> 3,4-Dihydroxy-L-phenylalanine + H2O (R00731, EC 1.14.18.1). Catalysed by tyrosinase: tyr (134099527). Alternatively: Tetrahydrobiopterin + L-Tyrosine + Oxygen <=> 3,4-Dihydroxy-L-phenylalanine + Dihydrobiopterin + H2O (R01815, EC 1.14.16.2). Catalysed by tyrosine 3-monooxygenase: th2 (134062153), th (134093725).
(2) 3,4-Dihydroxy-L-phenylalanine => Dopamine. 3,4-Dihydroxy-L-phenylalanine <=> Dopamine + CO2 (R02080, EC 4.1.1.28). Catalysed by aromatic-L-amino-acid/L-tryptophan decarboxylase: ddc (134083206).
(3) Dopamine => L-Noradrenaline. Dopamine + 2 Ascorbate + Oxygen <=> L-Noradrenaline + 2 Monodehydroascorbate + H2O (R02535, EC 1.14.17.1). Catalysed by dopamine beta-monooxygenase: dbh (134101474).
(4) L-Noradrenaline => L-Adrenaline. S-Adenosyl-L-methionine + L-Noradrenaline <=> S-Adenosyl-L-homocysteine + L-Adrenaline (R02533, EC 2.1.1.28). Catalysed by phenylethanolamine N-methyltransferase: 134075933.

Reaction sequence 2
(1) L-Tyrosine => 3-Iodo-L-tyrosine. Hydroiodic acid + 3-Iodo-L-tyrosine <=> Iodine + L-Tyrosine (R03539, EC 1.11.1.8). Catalysed by thyroid peroxidase: tpo (134068056), epx (134093465).
(2) 3-Iodo-L-tyrosine => 3,5-Diiodo-L-tyrosine. Hydroiodic acid + 3,5-Diiodo-L-tyrosine <=> 3-Iodo-L-tyrosine + Iodine (R03973, EC 1.11.1.8). Catalysed by thyroid peroxidase: tpo, epx.
(3) 3,5-Diiodo-L-tyrosine => Triiodothyronine. 3-Iodo-L-tyrosine + 3,5-Diiodo-L-tyrosine + Hydrogen peroxide <=> Triiodothyronine + Dehydroalanine + 2 H2O (R03953, EC 1.11.1.8). Catalysed by thyroid peroxidase: tpo, epx.
(4) From the product of step 2: 3,5-Diiodo-L-tyrosine => Thyroxine. 2 3,5-Diiodo-L-tyrosine + Hydrogen peroxide <=> Thyroxine + Dehydroalanine + 2 H2O (R03208, EC 1.11.1.8). Catalysed by thyroid peroxidase: tpo, epx.

Reaction sequence 3 (genes listed for only part of it)
(1) L-Tyrosine => 3-(4-Hydroxyphenyl)pyruvate. L-Tyrosine + 2-Oxoglutarate <=> 3-(4-Hydroxyphenyl)pyruvate + L-Glutamate (R00734, EC 2.6.1.1, 2.6.1.5). Catalysed by tyrosine aminotransferase: tat (134094145); aspartate aminotransferase, cytoplasmic: got1 (134063896), got1l1 (134088592); aspartate aminotransferase, mitochondrial: got2b (134069298), got2a (134094290). Alternatively: L-Tyrosine + H2O + Oxygen <=> 3-(4-Hydroxyphenyl)pyruvate + Ammonia + Hydrogen peroxide (R00729, EC 1.4.3.2). Catalysed by L-amino-acid oxidase: il4i1 (134065634), 134102447.
(2) 3-(4-Hydroxyphenyl)pyruvate => Homogentisate. Reaction R02521. No gene is listed for this step.
(3) Homogentisate => 4-Maleylacetoacetate. Homogentisate + Oxygen <=> 4-Maleylacetoacetate (R02519, EC 1.13.11.5). Catalysed by homogentisate 1,2-dioxygenase: hgd (134065791).
(4) 4-Maleylacetoacetate <=> 4-Fumarylacetoacetate (R03181, EC 5.2.1.2). Catalysed by maleylacetoacetate isomerase: gstz1 (134080766).
(5) 4-Fumarylacetoacetate => Acetoacetate + Fumarate. Acetoacetate + Fumarate <=> 4-Fumarylacetoacetate + H2O (R01364, EC 3.7.1.2). Catalysed by fumarylacetoacetase: fah (134095814).

Further reactions
  3,4-Dihydroxyphenylacetaldehyde => 3,4-Dihydroxyphenylacetate. 3,4-Dihydroxyphenylacetaldehyde + NAD+ + H2O <=> 3,4-Dihydroxyphenylacetate + NADH + H+ (R03300, EC 1.2.1.5). Catalysed by aldehyde dehydrogenase (NAD(P)+): aldh3b1 (134077501), aldh3b4 (134089550).
  3,4-Dihydroxyphenylacetate => Homovanillate. S-Adenosyl-L-methionine + 3,4-Dihydroxyphenylacetate <=> S-Adenosyl-L-homocysteine + Homovanillate (R03304, EC 2.1.1.6). Catalysed by catechol O-methyltransferase: 134069176, comta (134087720), comtb (134092087), tomt (134099271).
  3,4-Dihydroxyphenylacetaldehyde => 3,4-Dihydroxyphenylacetate. 3,4-Dihydroxyphenylacetaldehyde + NADP+ + H2O <=> 3,4-Dihydroxyphenylacetate + NADPH + H+ (R03302, EC 1.2.1.5). Catalysed by aldehyde dehydrogenase (NAD(P)+): aldh3b1, aldh3b4.
  L-Dopachrome <=> 5,6-Dihydroxyindole-2-carboxylate (R03673, EC 5.3.3.12). Catalysed by dopachrome tautomerase: dct (134078583).
  5,6-Dihydroxyindole-2-carboxylate => 5,6-Indolequinone-2-carboxylic acid. 2 5,6-Dihydroxyindole-2-carboxylate + Oxygen <=> 2 5,6-Indolequinone-2-carboxylic acid + 2 H2O (R08965, EC 1.14.18.-). Catalysed by tyrosinase-related protein 1: 134059770, tyrp1b (134100284).
  5,6-Dihydroxyindole => Indole-5,6-quinone. 2 5,6-Dihydroxyindole + Oxygen <=> 2 Indole-5,6-quinone + 2 H2O (R04884, EC 1.14.18.1). Catalysed by tyrosinase: tyr.
  L-Tyrosine => Tyramine. L-Tyrosine <=> Tyramine + CO2 (R00736, EC 4.1.1.28). Catalysed by aromatic-L-amino-acid/L-tryptophan decarboxylase: ddc.
  Tyramine => 4-Hydroxyphenylacetaldehyde. Tyramine + H2O + Oxygen <=> 4-Hydroxyphenylacetaldehyde + Ammonia + Hydrogen peroxide (R02382, EC 1.4.3.21, 1.4.3.4). Catalysed by monoamine oxidase: maoa (134078379), si:ch211-127i16.2 (134101091); primary-amine oxidase: 134076063, aoc2 (134076529).
  4-Hydroxyphenylacetaldehyde <=> 4-Hydroxyphenylacetate. 4-Hydroxyphenylacetaldehyde + NAD+ + H2O <=> 4-Hydroxyphenylacetate + NADH + H+ (R02695, EC 1.2.1.5). Catalysed by aldehyde dehydrogenase (NAD(P)+): aldh3b1, aldh3b4.
  3-Fumarylpyruvate => Pyruvate + Fumarate. 3-Fumarylpyruvate + H2O <=> Fumarate + Pyruvate (R01085, EC 3.7.1.5). Catalysed by acylpyruvate hydrolase: fahd1 (134076879).
  Gentisate aldehyde => 2,5-Dihydroxybenzoate. 2,5-Dihydroxybenzoate + Hydrogen peroxide <=> Gentisate aldehyde + Oxygen + H2O (R02657, EC 1.2.3.1). Catalysed by aldehyde oxidase: aox6 (134070820), aox5 (134070938).
  4-Hydroxyphenylacetaldehyde <=> 4-Hydroxyphenylacetate. 4-Hydroxyphenylacetaldehyde + NADP+ + H2O <=> 4-Hydroxyphenylacetate + NADPH + H+ (R02697, EC 1.2.1.5). Catalysed by aldehyde dehydrogenase (NAD(P)+): aldh3b1, aldh3b4.
  L-Tyrosine => Dopaquinone. 3,4-Dihydroxy-L-phenylalanine + L-Tyrosine + Oxygen <=> Dopaquinone + 3,4-Dihydroxy-L-phenylalanine + H2O (R02078, EC 1.14.18.1). Catalysed by tyrosinase: tyr.
  3-(4-Hydroxyphenyl)pyruvate <=> 2-Hydroxy-3-(4-hydroxyphenyl)propenoate (R03342, EC 5.3.2.1). Catalysed by phenylpyruvate tautomerase: mif (134068716).
  Dopamine => 3,4-Dihydroxyphenylacetaldehyde. Dopamine + H2O + Oxygen <=> 3,4-Dihydroxyphenylacetaldehyde + Ammonia + Hydrogen peroxide (R04300, EC 1.4.3.21, 1.4.3.4). Catalysed by monoamine oxidase: maoa, si:ch211-127i16.2; primary-amine oxidase: 134076063, aoc2.
  Dopamine => 3-Methoxytyramine. S-Adenosyl-L-methionine + Dopamine <=> S-Adenosyl-L-homocysteine + 3-Methoxytyramine (R04301, EC 2.1.1.6). Catalysed by catechol O-methyltransferase: 134069176, comta, comtb, tomt.
  3-Methoxytyramine => 3-Methoxy-4-hydroxyphenylacetaldehyde. 3-Methoxytyramine + H2O + Oxygen <=> 3-Methoxy-4-hydroxyphenylacetaldehyde + Hydrogen peroxide + Ammonia (R04890, EC 1.4.3.4). Catalysed by monoamine oxidase: maoa, si:ch211-127i16.2.
  3-Methoxy-4-hydroxyphenylacetaldehyde => Homovanillate. 3-Methoxy-4-hydroxyphenylacetaldehyde + NAD+ + H2O <=> Homovanillate + NADH + H+ (R04888, EC 1.2.1.5). Catalysed by aldehyde dehydrogenase (NAD(P)+): aldh3b1, aldh3b4.
  3-Methoxy-4-hydroxyphenylacetaldehyde => Homovanillate. 3-Methoxy-4-hydroxyphenylacetaldehyde + NADP+ + H2O <=> Homovanillate + NADPH + H+ (R04889, EC 1.2.1.5). Catalysed by aldehyde dehydrogenase (NAD(P)+): aldh3b1, aldh3b4.
  L-Noradrenaline => 3,4-Dihydroxymandelaldehyde. L-Noradrenaline + H2O + Oxygen <=> 3,4-Dihydroxymandelaldehyde + Ammonia + Hydrogen peroxide (R02532, EC 1.4.3.4). Catalysed by monoamine oxidase: maoa, si:ch211-127i16.2.
  3,4-Dihydroxymandelaldehyde <=> 3,4-Dihydroxymandelate. 3,4-Dihydroxymandelaldehyde + NAD+ + H2O <=> 3,4-Dihydroxymandelate + NADH + H+ (R04882, EC 1.2.1.5). Catalysed by aldehyde dehydrogenase (NAD(P)+): aldh3b1, aldh3b4.
  3,4-Dihydroxymandelate <=> 3-Methoxy-4-hydroxymandelate. S-Adenosyl-L-methionine + 3,4-Dihydroxymandelate <=> S-Adenosyl-L-homocysteine + 3-Methoxy-4-hydroxymandelate (R04887, EC 2.1.1.6). Catalysed by catechol O-methyltransferase: 134069176, comta, comtb, tomt.
  3,4-Dihydroxymandelaldehyde <=> 3,4-Dihydroxymandelate. 3,4-Dihydroxymandelaldehyde + NADP+ + H2O <=> 3,4-Dihydroxymandelate + NADPH + H+ (R04883, EC 1.2.1.5). Catalysed by aldehyde dehydrogenase (NAD(P)+): aldh3b1, aldh3b4.
  L-Noradrenaline => L-Normetanephrine. S-Adenosyl-L-methionine + L-Noradrenaline <=> S-Adenosyl-L-homocysteine + L-Normetanephrine (R02534, EC 2.1.1.6). Catalysed by catechol O-methyltransferase: 134069176, comta, comtb, tomt.
  L-Normetanephrine => 3-Methoxy-4-hydroxyphenylglycolaldehyde. L-Normetanephrine + H2O + Oxygen <=> 3-Methoxy-4-hydroxyphenylglycolaldehyde + Ammonia + Hydrogen peroxide (R04893, EC 1.4.3.4). Catalysed by monoamine oxidase: maoa, si:ch211-127i16.2.
  3-Methoxy-4-hydroxyphenylglycolaldehyde => 3-Methoxy-4-hydroxymandelate. 3-Methoxy-4-hydroxyphenylglycolaldehyde + NAD+ + H2O <=> 3-Methoxy-4-hydroxymandelate + NADH + H+ (R04891, EC 1.2.1.5). Catalysed by aldehyde dehydrogenase (NAD(P)+): aldh3b1, aldh3b4.
  3-Methoxy-4-hydroxyphenylglycolaldehyde => 3-Methoxy-4-hydroxymandelate. 3-Methoxy-4-hydroxyphenylglycolaldehyde + NADP+ + H2O <=> 3-Methoxy-4-hydroxymandelate + NADPH + H+ (R04892, EC 1.2.1.5). Catalysed by aldehyde dehydrogenase (NAD(P)+): aldh3b1, aldh3b4.
  L-Adrenaline => 3,4-Dihydroxymandelaldehyde. L-Adrenaline + H2O + Oxygen <=> 3,4-Dihydroxymandelaldehyde + Methylamine + Hydrogen peroxide (R02919, EC 1.4.3.4). Catalysed by monoamine oxidase: maoa, si:ch211-127i16.2.
  L-Adrenaline => L-Metanephrine. S-Adenosyl-L-methionine + L-Adrenaline <=> S-Adenosyl-L-homocysteine + L-Metanephrine (R02920, EC 2.1.1.6). Catalysed by catechol O-methyltransferase: 134069176, comta, comtb, tomt.
  L-Metanephrine => 3-Methoxy-4-hydroxyphenylglycolaldehyde. L-Metanephrine + H2O + Oxygen <=> 3-Methoxy-4-hydroxyphenylglycolaldehyde + Hydrogen peroxide + Methylamine (R04894, EC 1.4.3.4). Catalysed by monoamine oxidase: maoa, si:ch211-127i16.2.
  3,4-Dihydroxyphenylethyleneglycol <=> 3,4-Dihydroxymandelaldehyde. 3,4-Dihydroxyphenylethyleneglycol + NAD+ <=> 3,4-Dihydroxymandelaldehyde + NADH + H+ (R04880, EC 1.1.1.1). Catalysed by S-(hydroxymethyl)glutathione dehydrogenase / alcohol dehydrogenase: 134070926, 134095401, 134095759.
  3,4-Dihydroxyphenylethyleneglycol => 3-Methoxy-4-hydroxyphenylethyleneglycol. S-Adenosyl-L-methionine + 3,4-Dihydroxyphenylethyleneglycol <=> S-Adenosyl-L-homocysteine + 3-Methoxy-4-hydroxyphenylethyleneglycol (R04881, EC 2.1.1.6). Catalysed by catechol O-methyltransferase: 134069176, comta, comtb, tomt.

This pathway is Tyrosine metabolism - Sardina pilchardus (sardine).
KEGG pathway spil00350
Class: Metabolism > Amino acid metabolism

Modules complete in this genome
  Thyroid hormone biosynthesis, tyrosine => triiodothyronine/thyroxine (M00043)
  Catecholamine biosynthesis, tyrosine => dopamine => noradrenaline => adrenaline (M00042)
